Photosynthesis > photophosphorylation > photosystem II > photosynthetic acclimation > non-photochemical quenching (NPQ) > qH-type antenna quenching > NPQ-regulatory protein (SOQ1)
Oropetium thomaeum, MapMan bin assignment (PLAZA 5.0)

Identifier: 1.1.1.5.3.2.2
Parent bin: Photosynthesis > photophosphorylation > photosystem II > photosynthetic acclimation > non-photochemical quenching (NPQ) > qH-type antenna quenching

Genes assigned to this bin (1):
- Ot_Chr4_g01127
